Solute transport > carrier-mediated transport > MFS superfamily > SP family > monosaccharide transporter (AZT)
Solanum lycopersicum, MapMan bin assignment (MapMan store resource 539)

Identifier: 24.2.2.1.4
Parent bin: Solute transport > carrier-mediated transport > MFS superfamily > SP family

Genes assigned to this bin (3):
- TMT2 (monosaccharide-sensing protein 2)
- TMT1 (monosaccharide-sensing protein 2-like)
- LOC101264883 (monosaccharide-sensing protein 2-like)
